Organism: Homo sapiens

Predicted complexes listed under this subunit:
CCZ1B, [this subunit] [hu.MAP3]

Subunit: CCIN